Rsa1.0_00110.1_g00027.1 targets
Raphanus sativus, PlantRegMap

Method: promoter motif matches that lie in conserved elements or pass the FunTFBS conservation filter

Targets with a functional binding site (FunTFBS) (493):
Rsa1.0_00001.1_g00065.1 Rsa1.0_00002.1_g00053.1 Rsa1.0_00002.1_g00064.1 Rsa1.0_00006.1_g00053.1 Rsa1.0_00006.1_g00054.1 Rsa1.0_00006.1_g00062.1 Rsa1.0_00006.1_g00063.1 Rsa1.0_00008.1_g00031.1 Rsa1.0_00009.1_g00015.1 Rsa1.0_00009.1_g00016.1 Rsa1.0_00010.1_g00010.1 Rsa1.0_00012.1_g00006.1 Rsa1.0_00012.1_g00025.1 Rsa1.0_00015.1_g00022.1 Rsa1.0_00015.1_g00049.1 Rsa1.0_00015.1_g00059.1 Rsa1.0_00016.1_g00037.1 Rsa1.0_00017.1_g00007.1 Rsa1.0_00018.1_g00002.1 Rsa1.0_00020.1_g00022.1 Rsa1.0_00021.1_g00008.1 Rsa1.0_00022.1_g00038.1 Rsa1.0_00026.1_g00012.1 Rsa1.0_00027.1_g00024.1 Rsa1.0_00027.1_g00029.1
Rsa1.0_00027.1_g00030.1 Rsa1.0_00028.1_g00020.1 Rsa1.0_00029.1_g00021.1 Rsa1.0_00033.1_g00057.1 Rsa1.0_00034.1_g00019.1 Rsa1.0_00034.1_g00026.1 Rsa1.0_00034.1_g00027.1 Rsa1.0_00037.1_g00035.1 Rsa1.0_00039.1_g00046.1 Rsa1.0_00042.1_g00004.1 Rsa1.0_00046.1_g00030.1 Rsa1.0_00047.1_g00029.1 Rsa1.0_00048.1_g00021.1 Rsa1.0_00048.1_g00039.1 Rsa1.0_00054.1_g00012.1 Rsa1.0_00054.1_g00013.1 Rsa1.0_00055.1_g00002.1 Rsa1.0_00059.1_g00024.1 Rsa1.0_00061.1_g00022.1 Rsa1.0_00061.1_g00025.1 Rsa1.0_00064.1_g00011.1 Rsa1.0_00064.1_g00040.1 Rsa1.0_00066.1_g00017.1 Rsa1.0_00071.1_g00050.1 Rsa1.0_00073.1_g00008.1
Rsa1.0_00073.1_g00020.1 Rsa1.0_00077.1_g00012.1 Rsa1.0_00078.1_g00006.1 Rsa1.0_00080.1_g00026.1 Rsa1.0_00082.1_g00019.1 Rsa1.0_00083.1_g00004.1 Rsa1.0_00083.1_g00026.1 Rsa1.0_00084.1_g00013.1 Rsa1.0_00087.1_g00062.1 Rsa1.0_00087.1_g00063.1 Rsa1.0_00087.1_g00122.1 Rsa1.0_00088.1_g00024.1 Rsa1.0_00090.1_g00021.1 Rsa1.0_00092.1_g00080.1 Rsa1.0_00093.1_g00033.1 Rsa1.0_00098.1_g00021.1 Rsa1.0_00100.1_g00004.1 Rsa1.0_00100.1_g00006.1 Rsa1.0_00100.1_g00007.1 Rsa1.0_00100.1_g00013.1 Rsa1.0_00101.1_g00048.1 Rsa1.0_00101.1_g00049.1 Rsa1.0_00102.1_g00029.1 Rsa1.0_00104.1_g00038.1 Rsa1.0_00104.1_g00039.1
Rsa1.0_00105.1_g00026.1 Rsa1.0_00111.1_g00038.1 Rsa1.0_00112.1_g00020.1 Rsa1.0_00113.1_g00011.1 Rsa1.0_00116.1_g00026.1 Rsa1.0_00121.1_g00034.1 Rsa1.0_00122.1_g00016.1 Rsa1.0_00123.1_g00003.1 Rsa1.0_00123.1_g00031.1 Rsa1.0_00123.1_g00055.1 Rsa1.0_00123.1_g00056.1 Rsa1.0_00125.1_g00015.1 Rsa1.0_00127.1_g00028.1 Rsa1.0_00131.1_g00071.1 Rsa1.0_00131.1_g00072.1 Rsa1.0_00132.1_g00008.1 Rsa1.0_00135.1_g00032.1 Rsa1.0_00139.1_g00021.1 Rsa1.0_00145.1_g00031.1 Rsa1.0_00148.1_g00003.1 Rsa1.0_00155.1_g00010.1 Rsa1.0_00158.1_g00007.1 Rsa1.0_00159.1_g00016.1 Rsa1.0_00161.1_g00008.1 Rsa1.0_00161.1_g00009.1
Rsa1.0_00161.1_g00016.1 Rsa1.0_00168.1_g00003.1 Rsa1.0_00170.1_g00023.1 Rsa1.0_00171.1_g00010.1 Rsa1.0_00171.1_g00021.1 Rsa1.0_00176.1_g00025.1 Rsa1.0_00177.1_g00002.1 Rsa1.0_00179.1_g00048.1 Rsa1.0_00181.1_g00024.1 Rsa1.0_00183.1_g00011.1 Rsa1.0_00183.1_g00015.1 Rsa1.0_00190.1_g00052.1 Rsa1.0_00196.1_g00002.1 Rsa1.0_00198.1_g00033.1 Rsa1.0_00201.1_g00042.1 Rsa1.0_00205.1_g00013.1 Rsa1.0_00212.1_g00005.1 Rsa1.0_00212.1_g00010.1 Rsa1.0_00213.1_g00014.1 Rsa1.0_00215.1_g00008.1 Rsa1.0_00231.1_g00007.1 Rsa1.0_00231.1_g00008.1 Rsa1.0_00233.1_g00016.1 Rsa1.0_00236.1_g00019.1 Rsa1.0_00244.1_g00015.1
Rsa1.0_00248.1_g00017.1 Rsa1.0_00248.1_g00018.1 Rsa1.0_00251.1_g00042.1 Rsa1.0_00252.1_g00009.1 Rsa1.0_00252.1_g00013.1 Rsa1.0_00254.1_g00016.1 Rsa1.0_00254.1_g00017.1 Rsa1.0_00269.1_g00020.1 Rsa1.0_00270.1_g00003.1 Rsa1.0_00271.1_g00013.1 Rsa1.0_00274.1_g00027.1 Rsa1.0_00284.1_g00012.1 Rsa1.0_00285.1_g00018.1 Rsa1.0_00286.1_g00013.1 Rsa1.0_00291.1_g00010.1 Rsa1.0_00297.1_g00006.1 Rsa1.0_00297.1_g00007.1 Rsa1.0_00299.1_g00008.1 Rsa1.0_00301.1_g00026.1 Rsa1.0_00302.1_g00018.1 Rsa1.0_00304.1_g00004.1 Rsa1.0_00305.1_g00025.1 Rsa1.0_00307.1_g00005.1 Rsa1.0_00307.1_g00011.1 Rsa1.0_00313.1_g00012.1
Rsa1.0_00320.1_g00018.1 Rsa1.0_00322.1_g00001.1 Rsa1.0_00330.1_g00002.1 Rsa1.0_00332.1_g00003.1 Rsa1.0_00336.1_g00022.1 Rsa1.0_00341.1_g00030.1 Rsa1.0_00358.1_g00007.1 Rsa1.0_00360.1_g00018.1 Rsa1.0_00370.1_g00013.1 Rsa1.0_00374.1_g00016.1 Rsa1.0_00377.1_g00013.1 Rsa1.0_00380.1_g00021.1 Rsa1.0_00380.1_g00022.1 Rsa1.0_00381.1_g00018.1 Rsa1.0_00382.1_g00030.1 Rsa1.0_00387.1_g00014.1 Rsa1.0_00392.1_g00007.1 Rsa1.0_00397.1_g00013.1 Rsa1.0_00397.1_g00014.1 Rsa1.0_00403.1_g00008.1 Rsa1.0_00408.1_g00014.1 Rsa1.0_00409.1_g00014.1 Rsa1.0_00409.1_g00015.1 Rsa1.0_00416.1_g00004.1 Rsa1.0_00416.1_g00011.1
Rsa1.0_00416.1_g00012.1 Rsa1.0_00434.1_g00012.1 Rsa1.0_00436.1_g00001.1 Rsa1.0_00453.1_g00017.1 Rsa1.0_00454.1_g00012.1 Rsa1.0_00470.1_g00010.1 Rsa1.0_00473.1_g00011.1 Rsa1.0_00491.1_g00002.1 Rsa1.0_00502.1_g00010.1 Rsa1.0_00518.1_g00005.1 Rsa1.0_00518.1_g00015.1 Rsa1.0_00529.1_g00001.1 Rsa1.0_00539.1_g00004.1 Rsa1.0_00539.1_g00010.1 Rsa1.0_00545.1_g00004.1 Rsa1.0_00552.1_g00008.1 Rsa1.0_00556.1_g00036.1 Rsa1.0_00564.1_g00009.1 Rsa1.0_00575.1_g00012.1 Rsa1.0_00577.1_g00020.1 Rsa1.0_00602.1_g00010.1 Rsa1.0_00602.1_g00011.1 Rsa1.0_00604.1_g00003.1 Rsa1.0_00635.1_g00006.1 Rsa1.0_00640.1_g00010.1
Rsa1.0_00640.1_g00011.1 Rsa1.0_00653.1_g00004.1 Rsa1.0_00653.1_g00005.1 Rsa1.0_00697.1_g00007.1 Rsa1.0_00700.1_g00001.1 Rsa1.0_00706.1_g00011.1 Rsa1.0_00706.1_g00033.1 Rsa1.0_00707.1_g00025.1 Rsa1.0_00711.1_g00003.1 Rsa1.0_00740.1_g00002.1 Rsa1.0_00751.1_g00006.1 Rsa1.0_00757.1_g00011.1 Rsa1.0_00773.1_g00003.1 Rsa1.0_00773.1_g00004.1 Rsa1.0_00778.1_g00016.1 Rsa1.0_00784.1_g00014.1 Rsa1.0_00785.1_g00006.1 Rsa1.0_00789.1_g00010.1 Rsa1.0_00793.1_g00002.1 Rsa1.0_00793.1_g00012.1 Rsa1.0_00797.1_g00002.1 Rsa1.0_00804.1_g00006.1 Rsa1.0_00805.1_g00010.1 Rsa1.0_00805.1_g00011.1 Rsa1.0_00812.1_g00007.1
Rsa1.0_00816.1_g00016.1 Rsa1.0_00817.1_g00008.1 Rsa1.0_00825.1_g00004.1 Rsa1.0_00825.1_g00005.1 Rsa1.0_00826.1_g00002.1 Rsa1.0_00838.1_g00002.1 Rsa1.0_00867.1_g00011.1 Rsa1.0_00867.1_g00012.1 Rsa1.0_00888.1_g00012.1 Rsa1.0_00890.1_g00010.1 Rsa1.0_00890.1_g00011.1 Rsa1.0_00890.1_g00020.1 Rsa1.0_00897.1_g00005.1 Rsa1.0_00907.1_g00004.1 Rsa1.0_00907.1_g00005.1 Rsa1.0_00915.1_g00012.1 Rsa1.0_00920.1_g00002.1 Rsa1.0_00920.1_g00026.1 Rsa1.0_00920.1_g00027.1 Rsa1.0_00931.1_g00007.1 Rsa1.0_00938.1_g00011.1 Rsa1.0_00940.1_g00010.1 Rsa1.0_00942.1_g00007.1 Rsa1.0_00964.1_g00006.1 Rsa1.0_00977.1_g00010.1
Rsa1.0_00977.1_g00013.1 Rsa1.0_00980.1_g00010.1 Rsa1.0_00990.1_g00004.1 Rsa1.0_01009.1_g00009.1 Rsa1.0_01011.1_g00003.1 Rsa1.0_01011.1_g00005.1 Rsa1.0_01026.1_g00005.1 Rsa1.0_01026.1_g00006.1 Rsa1.0_01070.1_g00006.1 Rsa1.0_01080.1_g00007.1 Rsa1.0_01085.1_g00006.1 Rsa1.0_01085.1_g00007.1 Rsa1.0_01091.1_g00005.1 Rsa1.0_01091.1_g00006.1 Rsa1.0_01091.1_g00010.1 Rsa1.0_01094.1_g00005.1 Rsa1.0_01094.1_g00006.1 Rsa1.0_01111.1_g00010.1 Rsa1.0_01117.1_g00008.1 Rsa1.0_01129.1_g00005.1 Rsa1.0_01130.1_g00003.1 Rsa1.0_01154.1_g00004.1 Rsa1.0_01158.1_g00006.1 Rsa1.0_01180.1_g00004.1 Rsa1.0_01180.1_g00005.1
Rsa1.0_01182.1_g00010.1 Rsa1.0_01200.1_g00009.1 Rsa1.0_01241.1_g00001.1 Rsa1.0_01241.1_g00003.1 Rsa1.0_01247.1_g00007.1 Rsa1.0_01273.1_g00002.1 Rsa1.0_01287.1_g00002.1 Rsa1.0_01335.1_g00002.1 Rsa1.0_01352.1_g00005.1 Rsa1.0_01352.1_g00006.1 Rsa1.0_01376.1_g00009.1 Rsa1.0_01403.1_g00010.1 Rsa1.0_01423.1_g00002.1 Rsa1.0_01482.1_g00004.1 Rsa1.0_01493.1_g00009.1 Rsa1.0_01494.1_g00002.1 Rsa1.0_01502.1_g00007.1 Rsa1.0_01507.1_g00005.1 Rsa1.0_01523.1_g00006.1 Rsa1.0_01569.1_g00006.1 Rsa1.0_01570.1_g00005.1 Rsa1.0_01585.1_g00004.1 Rsa1.0_01585.1_g00005.1 Rsa1.0_01595.1_g00008.1 Rsa1.0_01634.1_g00012.1
Rsa1.0_01637.1_g00005.1 Rsa1.0_01668.1_g00004.1 Rsa1.0_01674.1_g00016.1 Rsa1.0_01696.1_g00005.1 Rsa1.0_01696.1_g00012.1 Rsa1.0_01701.1_g00009.1 Rsa1.0_01707.1_g00002.1 Rsa1.0_01707.1_g00003.1 Rsa1.0_01712.1_g00006.1 Rsa1.0_01712.1_g00007.1 Rsa1.0_01722.1_g00005.1 Rsa1.0_01732.1_g00006.1 Rsa1.0_01735.1_g00007.1 Rsa1.0_01766.1_g00003.1 Rsa1.0_01771.1_g00009.1 Rsa1.0_01772.1_g00003.1 Rsa1.0_01778.1_g00004.1 Rsa1.0_01789.1_g00010.1 Rsa1.0_01803.1_g00014.1 Rsa1.0_01866.1_g00006.1 Rsa1.0_01884.1_g00004.1 Rsa1.0_01884.1_g00005.1 Rsa1.0_01884.1_g00008.1 Rsa1.0_01887.1_g00006.1 Rsa1.0_01904.1_g00007.1
Rsa1.0_01905.1_g00003.1 Rsa1.0_01921.1_g00009.1 Rsa1.0_01926.1_g00003.1 Rsa1.0_01926.1_g00004.1 Rsa1.0_01937.1_g00007.1 Rsa1.0_01941.1_g00003.1 Rsa1.0_01957.1_g00008.1 Rsa1.0_01958.1_g00004.1 Rsa1.0_01958.1_g00005.1 Rsa1.0_01959.1_g00007.1 Rsa1.0_01976.1_g00003.1 Rsa1.0_02026.1_g00006.1 Rsa1.0_02030.1_g00004.1 Rsa1.0_02060.1_g00004.1 Rsa1.0_02064.1_g00013.1 Rsa1.0_02082.1_g00004.1 Rsa1.0_02085.1_g00002.1 Rsa1.0_02146.1_g00002.1 Rsa1.0_02165.1_g00002.1 Rsa1.0_02165.1_g00010.1 Rsa1.0_02184.1_g00002.1 Rsa1.0_02184.1_g00003.1 Rsa1.0_02192.1_g00003.1 Rsa1.0_02195.1_g00004.1 Rsa1.0_02224.1_g00001.1
Rsa1.0_02225.1_g00004.1 Rsa1.0_02226.1_g00005.1 Rsa1.0_02264.1_g00002.1 Rsa1.0_02269.1_g00008.1 Rsa1.0_02281.1_g00012.1 Rsa1.0_02282.1_g00008.1 Rsa1.0_02331.1_g00001.1 Rsa1.0_02347.1_g00003.1 Rsa1.0_02350.1_g00002.1 Rsa1.0_02358.1_g00003.1 Rsa1.0_02358.1_g00004.1 Rsa1.0_02365.1_g00007.1 Rsa1.0_02375.1_g00005.1 Rsa1.0_02379.1_g00005.1 Rsa1.0_02400.1_g00003.1 Rsa1.0_02412.1_g00007.1 Rsa1.0_02421.1_g00003.1 Rsa1.0_02431.1_g00001.1 Rsa1.0_02466.1_g00007.1 Rsa1.0_02470.1_g00005.1 Rsa1.0_02471.1_g00003.1 Rsa1.0_02478.1_g00001.1 Rsa1.0_02494.1_g00006.1 Rsa1.0_02508.1_g00001.1 Rsa1.0_02517.1_g00001.1
Rsa1.0_02552.1_g00004.1 Rsa1.0_02569.1_g00004.1 Rsa1.0_02580.1_g00005.1 Rsa1.0_02584.1_g00002.1 Rsa1.0_02586.1_g00004.1 Rsa1.0_02606.1_g00002.1 Rsa1.0_02628.1_g00004.1 Rsa1.0_02633.1_g00001.1 Rsa1.0_02668.1_g00003.1 Rsa1.0_02686.1_g00007.1 Rsa1.0_02719.1_g00003.1 Rsa1.0_02723.1_g00003.1 Rsa1.0_02723.1_g00004.1 Rsa1.0_02744.1_g00004.1 Rsa1.0_02766.1_g00006.1 Rsa1.0_02797.1_g00002.1 Rsa1.0_02797.1_g00005.1 Rsa1.0_02811.1_g00006.1 Rsa1.0_02820.1_g00006.1 Rsa1.0_02834.1_g00003.1 Rsa1.0_02834.1_g00004.1 Rsa1.0_02844.1_g00001.1 Rsa1.0_02852.1_g00001.1 Rsa1.0_02853.1_g00005.1 Rsa1.0_02867.1_g00005.1
Rsa1.0_02879.1_g00002.1 Rsa1.0_02884.1_g00006.1 Rsa1.0_02928.1_g00002.1 Rsa1.0_02928.1_g00003.1 Rsa1.0_02929.1_g00007.1 Rsa1.0_02929.1_g00008.1 Rsa1.0_02937.1_g00003.1 Rsa1.0_02946.1_g00002.1 Rsa1.0_02946.1_g00003.1 Rsa1.0_02961.1_g00001.1 Rsa1.0_02962.1_g00002.1 Rsa1.0_02984.1_g00003.1 Rsa1.0_02996.1_g00004.1 Rsa1.0_03019.1_g00002.1 Rsa1.0_03029.1_g00002.1 Rsa1.0_03044.1_g00005.1 Rsa1.0_03050.1_g00003.1 Rsa1.0_03074.1_g00005.1 Rsa1.0_03098.1_g00003.1 Rsa1.0_03100.1_g00001.1 Rsa1.0_03125.1_g00009.1 Rsa1.0_03161.1_g00005.1 Rsa1.0_03184.1_g00004.1 Rsa1.0_03225.1_g00004.1 Rsa1.0_03241.1_g00004.1
Rsa1.0_03335.1_g00001.1 Rsa1.0_03344.1_g00001.1 Rsa1.0_03348.1_g00003.1 Rsa1.0_03368.1_g00004.1 Rsa1.0_03409.1_g00001.1 Rsa1.0_03413.1_g00002.1 Rsa1.0_03433.1_g00003.1 Rsa1.0_03490.1_g00003.1 Rsa1.0_03546.1_g00001.1 Rsa1.0_03567.1_g00005.1 Rsa1.0_03601.1_g00003.1 Rsa1.0_03655.1_g00002.1 Rsa1.0_03661.1_g00003.1 Rsa1.0_03713.1_g00003.1 Rsa1.0_03746.1_g00002.1 Rsa1.0_03885.1_g00003.1 Rsa1.0_03890.1_g00002.1 Rsa1.0_03971.1_g00005.1 Rsa1.0_03992.1_g00004.1 Rsa1.0_04051.1_g00003.1 Rsa1.0_04073.1_g00003.1 Rsa1.0_04110.1_g00001.1 Rsa1.0_04110.1_g00002.1 Rsa1.0_04116.1_g00001.1 Rsa1.0_04142.1_g00001.1
Rsa1.0_04159.1_g00003.1 Rsa1.0_04223.1_g00003.1 Rsa1.0_04225.1_g00001.1 Rsa1.0_04317.1_g00002.1 Rsa1.0_04398.1_g00001.1 Rsa1.0_04482.1_g00003.1 Rsa1.0_04569.1_g00002.1 Rsa1.0_04628.1_g00001.1 Rsa1.0_04741.1_g00006.1 Rsa1.0_04768.1_g00001.1 Rsa1.0_04789.1_g00004.1 Rsa1.0_04794.1_g00004.1 Rsa1.0_04855.1_g00001.1 Rsa1.0_04863.1_g00003.1 Rsa1.0_04954.1_g00001.1 Rsa1.0_04956.1_g00001.1 Rsa1.0_04975.1_g00001.1 Rsa1.0_04995.1_g00001.1 Rsa1.0_05109.1_g00001.1 Rsa1.0_05127.1_g00004.1 Rsa1.0_05130.1_g00004.1 Rsa1.0_05346.1_g00002.1 Rsa1.0_05393.1_g00002.1 Rsa1.0_05396.1_g00002.1 Rsa1.0_05631.1_g00001.1
Rsa1.0_05692.1_g00003.1 Rsa1.0_05692.1_g00004.1 Rsa1.0_05699.1_g00001.1 Rsa1.0_05733.1_g00002.1 Rsa1.0_05865.1_g00002.1 Rsa1.0_05951.1_g00002.1 Rsa1.0_05984.1_g00003.1 Rsa1.0_05984.1_g00004.1 Rsa1.0_06062.1_g00001.1 Rsa1.0_06065.1_g00001.1 Rsa1.0_06113.1_g00003.1 Rsa1.0_06203.1_g00001.1 Rsa1.0_06376.1_g00002.1 Rsa1.0_06516.1_g00001.1 Rsa1.0_06745.1_g00002.1 Rsa1.0_06745.1_g00003.1 Rsa1.0_06807.1_g00003.1 Rsa1.0_07021.1_g00003.1

Targets with a motif in a conserved element (570):
Rsa1.0_00002.1_g00062.1, Rsa1.0_00004.1_g00018.1, Rsa1.0_00006.1_g00035.1, Rsa1.0_00008.1_g00054.1, Rsa1.0_00010.1_g00004.1, Rsa1.0_00010.1_g00005.1, Rsa1.0_00011.1_g00041.1, Rsa1.0_00013.1_g00012.1, Rsa1.0_00014.1_g00008.1, Rsa1.0_00014.1_g00009.1, Rsa1.0_00016.1_g00003.1, Rsa1.0_00016.1_g00067.1, Rsa1.0_00016.1_g00078.1, Rsa1.0_00017.1_g00008.1, Rsa1.0_00017.1_g00009.1, Rsa1.0_00017.1_g00154.1, Rsa1.0_00018.1_g00034.1, Rsa1.0_00019.1_g00053.1, Rsa1.0_00020.1_g00039.1, Rsa1.0_00026.1_g00028.1, Rsa1.0_00027.1_g00049.1, Rsa1.0_00028.1_g00051.1, Rsa1.0_00032.1_g00006.1, Rsa1.0_00032.1_g00021.1, Rsa1.0_00032.1_g00027.1,
Rsa1.0_00032.1_g00033.1, Rsa1.0_00036.1_g00035.1, Rsa1.0_00038.1_g00038.1, Rsa1.0_00039.1_g00018.1, Rsa1.0_00039.1_g00031.1, Rsa1.0_00040.1_g00019.1, Rsa1.0_00040.1_g00020.1, Rsa1.0_00040.1_g00062.1, Rsa1.0_00041.1_g00008.1, Rsa1.0_00043.1_g00022.1, Rsa1.0_00044.1_g00046.1, Rsa1.0_00046.1_g00015.1, Rsa1.0_00046.1_g00031.1, Rsa1.0_00047.1_g00037.1, Rsa1.0_00048.1_g00024.1, Rsa1.0_00051.1_g00009.1, Rsa1.0_00055.1_g00043.1, Rsa1.0_00055.1_g00060.1, Rsa1.0_00055.1_g00061.1, Rsa1.0_00056.1_g00013.1, Rsa1.0_00059.1_g00029.1, Rsa1.0_00062.1_g00025.1, Rsa1.0_00064.1_g00002.1, Rsa1.0_00064.1_g00018.1, Rsa1.0_00067.1_g00007.1,
Rsa1.0_00067.1_g00008.1, Rsa1.0_00067.1_g00009.1, Rsa1.0_00067.1_g00020.1, Rsa1.0_00067.1_g00024.1, Rsa1.0_00069.1_g00054.1, Rsa1.0_00071.1_g00057.1, Rsa1.0_00075.1_g00004.1, Rsa1.0_00075.1_g00032.1, Rsa1.0_00077.1_g00014.1, Rsa1.0_00077.1_g00015.1, Rsa1.0_00079.1_g00038.1, Rsa1.0_00079.1_g00046.1, Rsa1.0_00080.1_g00008.1, Rsa1.0_00082.1_g00004.1, Rsa1.0_00082.1_g00006.1, Rsa1.0_00085.1_g00003.1, Rsa1.0_00086.1_g00009.1, Rsa1.0_00087.1_g00025.1, Rsa1.0_00087.1_g00060.1, Rsa1.0_00087.1_g00077.1, Rsa1.0_00088.1_g00013.1, Rsa1.0_00092.1_g00057.1, Rsa1.0_00092.1_g00070.1, Rsa1.0_00094.1_g00035.1, Rsa1.0_00097.1_g00007.1,
Rsa1.0_00097.1_g00031.1, Rsa1.0_00098.1_g00006.1, Rsa1.0_00099.1_g00002.1, Rsa1.0_00099.1_g00003.1, Rsa1.0_00099.1_g00032.1, Rsa1.0_00101.1_g00015.1, Rsa1.0_00101.1_g00053.1, Rsa1.0_00104.1_g00014.1, Rsa1.0_00110.1_g00012.1, Rsa1.0_00111.1_g00010.1, Rsa1.0_00111.1_g00011.1, Rsa1.0_00113.1_g00015.1, Rsa1.0_00116.1_g00004.1, Rsa1.0_00116.1_g00050.1, Rsa1.0_00118.1_g00020.1, Rsa1.0_00122.1_g00022.1, Rsa1.0_00129.1_g00024.1, Rsa1.0_00131.1_g00053.1, Rsa1.0_00131.1_g00054.1, Rsa1.0_00143.1_g00007.1, Rsa1.0_00144.1_g00016.1, Rsa1.0_00145.1_g00016.1, Rsa1.0_00145.1_g00020.1, Rsa1.0_00149.1_g00007.1, Rsa1.0_00150.1_g00011.1,
Rsa1.0_00152.1_g00034.1, Rsa1.0_00154.1_g00017.1, Rsa1.0_00157.1_g00046.1, Rsa1.0_00157.1_g00048.1, Rsa1.0_00158.1_g00001.1, Rsa1.0_00158.1_g00002.1, Rsa1.0_00168.1_g00011.1, Rsa1.0_00168.1_g00019.1, Rsa1.0_00171.1_g00017.1, Rsa1.0_00172.1_g00001.1, Rsa1.0_00173.1_g00012.1, Rsa1.0_00178.1_g00002.1, Rsa1.0_00178.1_g00003.1, Rsa1.0_00178.1_g00011.1, Rsa1.0_00179.1_g00014.1, Rsa1.0_00179.1_g00016.1, Rsa1.0_00182.1_g00022.1, Rsa1.0_00185.1_g00005.1, Rsa1.0_00190.1_g00051.1, Rsa1.0_00193.1_g00016.1, Rsa1.0_00193.1_g00029.1, Rsa1.0_00195.1_g00011.1, Rsa1.0_00195.1_g00026.1, Rsa1.0_00195.1_g00035.1, Rsa1.0_00196.1_g00003.1,
Rsa1.0_00197.1_g00021.1, Rsa1.0_00198.1_g00029.1, Rsa1.0_00198.1_g00030.1, Rsa1.0_00201.1_g00002.1, Rsa1.0_00201.1_g00021.1, Rsa1.0_00202.1_g00014.1, Rsa1.0_00202.1_g00015.1, Rsa1.0_00205.1_g00033.1, Rsa1.0_00211.1_g00034.1, Rsa1.0_00215.1_g00009.1, Rsa1.0_00216.1_g00005.1, Rsa1.0_00221.1_g00002.1, Rsa1.0_00222.1_g00020.1, Rsa1.0_00223.1_g00021.1, Rsa1.0_00225.1_g00012.1, Rsa1.0_00226.1_g00015.1, Rsa1.0_00228.1_g00011.1, Rsa1.0_00236.1_g00014.1, Rsa1.0_00237.1_g00002.1, Rsa1.0_00237.1_g00015.1, Rsa1.0_00238.1_g00003.1, Rsa1.0_00240.1_g00007.1, Rsa1.0_00244.1_g00012.1, Rsa1.0_00245.1_g00010.1, Rsa1.0_00247.1_g00006.1,
Rsa1.0_00248.1_g00012.1, Rsa1.0_00250.1_g00018.1, Rsa1.0_00251.1_g00017.1, Rsa1.0_00253.1_g00031.1, Rsa1.0_00260.1_g00001.1, Rsa1.0_00271.1_g00015.1, Rsa1.0_00271.1_g00020.1, Rsa1.0_00273.1_g00009.1, Rsa1.0_00273.1_g00020.1, Rsa1.0_00273.1_g00021.1, Rsa1.0_00273.1_g00039.1, Rsa1.0_00275.1_g00022.1, Rsa1.0_00278.1_g00029.1, Rsa1.0_00278.1_g00030.1, Rsa1.0_00283.1_g00002.1, Rsa1.0_00292.1_g00003.1, Rsa1.0_00293.1_g00040.1, Rsa1.0_00296.1_g00010.1, Rsa1.0_00296.1_g00011.1, Rsa1.0_00296.1_g00012.1, Rsa1.0_00300.1_g00005.1, Rsa1.0_00300.1_g00006.1, Rsa1.0_00300.1_g00010.1, Rsa1.0_00303.1_g00003.1, Rsa1.0_00304.1_g00003.1,
Rsa1.0_00306.1_g00008.1, Rsa1.0_00313.1_g00004.1, Rsa1.0_00318.1_g00001.1, Rsa1.0_00318.1_g00008.1, Rsa1.0_00320.1_g00003.1, Rsa1.0_00320.1_g00015.1, Rsa1.0_00322.1_g00005.1, Rsa1.0_00323.1_g00002.1, Rsa1.0_00323.1_g00003.1, Rsa1.0_00324.1_g00004.1, Rsa1.0_00326.1_g00006.1, Rsa1.0_00333.1_g00015.1, Rsa1.0_00336.1_g00042.1, Rsa1.0_00337.1_g00004.1, Rsa1.0_00344.1_g00006.1, Rsa1.0_00346.1_g00010.1, Rsa1.0_00369.1_g00002.1, Rsa1.0_00369.1_g00027.1, Rsa1.0_00370.1_g00007.1, Rsa1.0_00383.1_g00015.1, Rsa1.0_00383.1_g00026.1, Rsa1.0_00384.1_g00004.1, Rsa1.0_00384.1_g00006.1, Rsa1.0_00389.1_g00017.1, Rsa1.0_00389.1_g00018.1,
Rsa1.0_00394.1_g00007.1, Rsa1.0_00398.1_g00015.1, Rsa1.0_00398.1_g00020.1, Rsa1.0_00406.1_g00012.1, Rsa1.0_00406.1_g00013.1, Rsa1.0_00412.1_g00002.1, Rsa1.0_00412.1_g00003.1, Rsa1.0_00414.1_g00022.1, Rsa1.0_00417.1_g00040.1, Rsa1.0_00419.1_g00009.1, Rsa1.0_00423.1_g00005.1, Rsa1.0_00426.1_g00015.1, Rsa1.0_00427.1_g00014.1, Rsa1.0_00428.1_g00002.1, Rsa1.0_00445.1_g00009.1, Rsa1.0_00449.1_g00012.1, Rsa1.0_00453.1_g00013.1, Rsa1.0_00457.1_g00021.1, Rsa1.0_00464.1_g00016.1, Rsa1.0_00464.1_g00017.1, Rsa1.0_00466.1_g00003.1, Rsa1.0_00472.1_g00015.1, Rsa1.0_00472.1_g00016.1, Rsa1.0_00473.1_g00014.1, Rsa1.0_00480.1_g00020.1,
Rsa1.0_00483.1_g00009.1, Rsa1.0_00483.1_g00010.1, Rsa1.0_00489.1_g00010.1, Rsa1.0_00490.1_g00002.1, Rsa1.0_00493.1_g00009.1, Rsa1.0_00506.1_g00003.1, Rsa1.0_00512.1_g00017.1, Rsa1.0_00542.1_g00017.1, Rsa1.0_00545.1_g00006.1, Rsa1.0_00546.1_g00017.1, Rsa1.0_00546.1_g00018.1, Rsa1.0_00552.1_g00013.1, Rsa1.0_00552.1_g00022.1, Rsa1.0_00552.1_g00023.1, Rsa1.0_00556.1_g00003.1, Rsa1.0_00556.1_g00008.1, Rsa1.0_00562.1_g00004.1, Rsa1.0_00566.1_g00005.1, Rsa1.0_00566.1_g00006.1, Rsa1.0_00566.1_g00007.1, Rsa1.0_00569.1_g00011.1, Rsa1.0_00578.1_g00004.1, Rsa1.0_00589.1_g00031.1, Rsa1.0_00596.1_g00005.1, Rsa1.0_00596.1_g00007.1,
Rsa1.0_00602.1_g00001.1, Rsa1.0_00602.1_g00008.1, Rsa1.0_00606.1_g00012.1, Rsa1.0_00615.1_g00003.1, Rsa1.0_00625.1_g00005.1, Rsa1.0_00632.1_g00005.1, Rsa1.0_00635.1_g00009.1, Rsa1.0_00636.1_g00009.1, Rsa1.0_00636.1_g00010.1, Rsa1.0_00642.1_g00010.1, Rsa1.0_00643.1_g00010.1, Rsa1.0_00670.1_g00003.1, Rsa1.0_00675.1_g00004.1, Rsa1.0_00690.1_g00016.1, Rsa1.0_00698.1_g00009.1, Rsa1.0_00707.1_g00004.1, Rsa1.0_00714.1_g00004.1, Rsa1.0_00714.1_g00005.1, Rsa1.0_00720.1_g00006.1, Rsa1.0_00720.1_g00017.1, Rsa1.0_00728.1_g00008.1, Rsa1.0_00736.1_g00014.1, Rsa1.0_00746.1_g00009.1, Rsa1.0_00748.1_g00008.1, Rsa1.0_00772.1_g00003.1,
Rsa1.0_00772.1_g00008.1, Rsa1.0_00777.1_g00005.1, Rsa1.0_00779.1_g00006.1, Rsa1.0_00782.1_g00007.1, Rsa1.0_00786.1_g00008.1, Rsa1.0_00786.1_g00009.1, Rsa1.0_00801.1_g00003.1, Rsa1.0_00816.1_g00034.1, Rsa1.0_00821.1_g00013.1, Rsa1.0_00826.1_g00010.1, Rsa1.0_00839.1_g00012.1, Rsa1.0_00848.1_g00002.1, Rsa1.0_00860.1_g00005.1, Rsa1.0_00861.1_g00002.1, Rsa1.0_00872.1_g00007.1, Rsa1.0_00883.1_g00010.1, Rsa1.0_00902.1_g00004.1, Rsa1.0_00916.1_g00005.1, Rsa1.0_00916.1_g00006.1, Rsa1.0_00917.1_g00006.1, Rsa1.0_00920.1_g00017.1, Rsa1.0_00928.1_g00008.1, Rsa1.0_00940.1_g00019.1, Rsa1.0_00944.1_g00007.1, Rsa1.0_00990.1_g00010.1,
Rsa1.0_00990.1_g00013.1, Rsa1.0_00995.1_g00003.1, Rsa1.0_01007.1_g00004.1, Rsa1.0_01007.1_g00009.1, Rsa1.0_01022.1_g00006.1, Rsa1.0_01022.1_g00007.1, Rsa1.0_01047.1_g00007.1, Rsa1.0_01049.1_g00009.1, Rsa1.0_01052.1_g00005.1, Rsa1.0_01058.1_g00004.1, Rsa1.0_01058.1_g00005.1, Rsa1.0_01067.1_g00001.1, Rsa1.0_01068.1_g00004.1, Rsa1.0_01076.1_g00009.1, Rsa1.0_01076.1_g00010.1, Rsa1.0_01081.1_g00027.1, Rsa1.0_01085.1_g00009.1, Rsa1.0_01104.1_g00005.1, Rsa1.0_01112.1_g00010.1, Rsa1.0_01113.1_g00003.1, Rsa1.0_01119.1_g00011.1, Rsa1.0_01157.1_g00009.1, Rsa1.0_01170.1_g00015.1, Rsa1.0_01182.1_g00001.1, Rsa1.0_01185.1_g00009.1,
Rsa1.0_01191.1_g00003.1, Rsa1.0_01191.1_g00004.1, Rsa1.0_01196.1_g00006.1, Rsa1.0_01196.1_g00007.1, Rsa1.0_01200.1_g00008.1, Rsa1.0_01204.1_g00002.1, Rsa1.0_01206.1_g00003.1, Rsa1.0_01217.1_g00004.1, Rsa1.0_01231.1_g00006.1, Rsa1.0_01236.1_g00010.1, Rsa1.0_01248.1_g00009.1, Rsa1.0_01251.1_g00009.1, Rsa1.0_01258.1_g00005.1, Rsa1.0_01266.1_g00004.1, Rsa1.0_01294.1_g00002.1, Rsa1.0_01300.1_g00010.1, Rsa1.0_01322.1_g00003.1, Rsa1.0_01326.1_g00009.1, Rsa1.0_01326.1_g00010.1, Rsa1.0_01344.1_g00009.1, Rsa1.0_01348.1_g00002.1, Rsa1.0_01355.1_g00004.1, Rsa1.0_01369.1_g00002.1, Rsa1.0_01386.1_g00007.1, Rsa1.0_01391.1_g00003.1,
Rsa1.0_01409.1_g00003.1, Rsa1.0_01409.1_g00004.1, Rsa1.0_01420.1_g00002.1, Rsa1.0_01448.1_g00006.1, Rsa1.0_01472.1_g00008.1, Rsa1.0_01476.1_g00011.1, Rsa1.0_01478.1_g00001.1, Rsa1.0_01478.1_g00002.1, Rsa1.0_01488.1_g00007.1, Rsa1.0_01504.1_g00013.1, Rsa1.0_01529.1_g00006.1, Rsa1.0_01540.1_g00012.1, Rsa1.0_01546.1_g00007.1, Rsa1.0_01553.1_g00012.1, Rsa1.0_01555.1_g00003.1, Rsa1.0_01556.1_g00002.1, Rsa1.0_01559.1_g00010.1, Rsa1.0_01559.1_g00011.1, Rsa1.0_01565.1_g00005.1, Rsa1.0_01565.1_g00006.1, Rsa1.0_01571.1_g00002.1, Rsa1.0_01571.1_g00004.1, Rsa1.0_01590.1_g00002.1, Rsa1.0_01591.1_g00011.1, Rsa1.0_01591.1_g00012.1,
Rsa1.0_01610.1_g00002.1, Rsa1.0_01628.1_g00009.1, Rsa1.0_01632.1_g00014.1, Rsa1.0_01637.1_g00003.1, Rsa1.0_01639.1_g00004.1, Rsa1.0_01647.1_g00008.1, Rsa1.0_01656.1_g00006.1, Rsa1.0_01668.1_g00008.1, Rsa1.0_01675.1_g00004.1, Rsa1.0_01717.1_g00007.1, Rsa1.0_01724.1_g00006.1, Rsa1.0_01749.1_g00001.1, Rsa1.0_01777.1_g00002.1, Rsa1.0_01780.1_g00008.1, Rsa1.0_01789.1_g00002.1, Rsa1.0_01798.1_g00009.1, Rsa1.0_01803.1_g00012.1, Rsa1.0_01865.1_g00004.1, Rsa1.0_01865.1_g00007.1, Rsa1.0_01878.1_g00005.1, Rsa1.0_01881.1_g00005.1, Rsa1.0_01895.1_g00002.1, Rsa1.0_01898.1_g00001.1, Rsa1.0_01899.1_g00006.1, Rsa1.0_01916.1_g00008.1,
Rsa1.0_01930.1_g00002.1, Rsa1.0_01933.1_g00001.1, Rsa1.0_01936.1_g00006.1, Rsa1.0_01936.1_g00007.1, Rsa1.0_01949.1_g00008.1, Rsa1.0_01954.1_g00005.1, Rsa1.0_01958.1_g00008.1, Rsa1.0_01960.1_g00007.1, Rsa1.0_01964.1_g00006.1, Rsa1.0_01975.1_g00011.1, Rsa1.0_01978.1_g00010.1, Rsa1.0_01983.1_g00007.1, Rsa1.0_01984.1_g00006.1, Rsa1.0_02007.1_g00002.1, Rsa1.0_02028.1_g00003.1, Rsa1.0_02038.1_g00002.1, Rsa1.0_02041.1_g00010.1, Rsa1.0_02046.1_g00009.1, Rsa1.0_02079.1_g00009.1, Rsa1.0_02079.1_g00010.1, Rsa1.0_02083.1_g00005.1, Rsa1.0_02116.1_g00004.1, Rsa1.0_02158.1_g00004.1, Rsa1.0_02173.1_g00003.1, Rsa1.0_02178.1_g00009.1,
Rsa1.0_02197.1_g00002.1, Rsa1.0_02201.1_g00006.1, Rsa1.0_02201.1_g00007.1, Rsa1.0_02204.1_g00005.1, Rsa1.0_02228.1_g00010.1, Rsa1.0_02236.1_g00004.1, Rsa1.0_02236.1_g00005.1, Rsa1.0_02246.1_g00005.1, Rsa1.0_02248.1_g00002.1, Rsa1.0_02303.1_g00002.1, Rsa1.0_02304.1_g00005.1, Rsa1.0_02329.1_g00003.1, Rsa1.0_02340.1_g00007.1, Rsa1.0_02359.1_g00006.1, Rsa1.0_02373.1_g00005.1, Rsa1.0_02395.1_g00002.1, Rsa1.0_02398.1_g00006.1, Rsa1.0_02431.1_g00005.1, Rsa1.0_02431.1_g00006.1, Rsa1.0_02493.1_g00005.1, Rsa1.0_02506.1_g00006.1, Rsa1.0_02529.1_g00006.1, Rsa1.0_02541.1_g00002.1, Rsa1.0_02562.1_g00004.1, Rsa1.0_02589.1_g00002.1,
Rsa1.0_02605.1_g00005.1, Rsa1.0_02616.1_g00001.1, Rsa1.0_02621.1_g00004.1, Rsa1.0_02621.1_g00005.1, Rsa1.0_02625.1_g00003.1, Rsa1.0_02625.1_g00004.1, Rsa1.0_02649.1_g00003.1, Rsa1.0_02658.1_g00001.1, Rsa1.0_02680.1_g00002.1, Rsa1.0_02707.1_g00003.1, Rsa1.0_02707.1_g00004.1, Rsa1.0_02707.1_g00005.1, Rsa1.0_02707.1_g00007.1, Rsa1.0_02733.1_g00001.1, Rsa1.0_02735.1_g00002.1, Rsa1.0_02750.1_g00004.1, Rsa1.0_02792.1_g00002.1, Rsa1.0_02798.1_g00003.1, Rsa1.0_02807.1_g00006.1, Rsa1.0_02848.1_g00003.1, Rsa1.0_02852.1_g00002.1, Rsa1.0_02854.1_g00003.1, Rsa1.0_02854.1_g00004.1, Rsa1.0_02856.1_g00002.1, Rsa1.0_02873.1_g00002.1,
Rsa1.0_02888.1_g00001.1, Rsa1.0_02888.1_g00002.1, Rsa1.0_02893.1_g00004.1, Rsa1.0_02903.1_g00001.1, Rsa1.0_02931.1_g00001.1, Rsa1.0_02931.1_g00002.1, Rsa1.0_02943.1_g00003.1, Rsa1.0_02991.1_g00008.1, Rsa1.0_02991.1_g00009.1, Rsa1.0_03028.1_g00004.1, Rsa1.0_03037.1_g00008.1, Rsa1.0_03055.1_g00002.1, Rsa1.0_03105.1_g00002.1, Rsa1.0_03113.1_g00003.1, Rsa1.0_03168.1_g00005.1, Rsa1.0_03177.1_g00005.1, Rsa1.0_03188.1_g00002.1, Rsa1.0_03208.1_g00002.1, Rsa1.0_03249.1_g00008.1, Rsa1.0_03271.1_g00002.1, Rsa1.0_03366.1_g00003.1, Rsa1.0_03396.1_g00001.1, Rsa1.0_03474.1_g00001.1, Rsa1.0_03518.1_g00002.1, Rsa1.0_03545.1_g00003.1,
Rsa1.0_03581.1_g00002.1, Rsa1.0_03590.1_g00005.1, Rsa1.0_03624.1_g00004.1, Rsa1.0_03692.1_g00001.1, Rsa1.0_03771.1_g00001.1, Rsa1.0_03771.1_g00002.1, Rsa1.0_03834.1_g00005.1, Rsa1.0_03846.1_g00003.1, Rsa1.0_03853.1_g00005.1, Rsa1.0_03853.1_g00006.1, Rsa1.0_03940.1_g00003.1, Rsa1.0_03944.1_g00003.1, Rsa1.0_03955.1_g00003.1, Rsa1.0_03955.1_g00004.1, Rsa1.0_04010.1_g00001.1, Rsa1.0_04021.1_g00003.1, Rsa1.0_04026.1_g00002.1, Rsa1.0_04080.1_g00002.1, Rsa1.0_04126.1_g00003.1, Rsa1.0_04138.1_g00003.1, Rsa1.0_04161.1_g00002.1, Rsa1.0_04161.1_g00003.1, Rsa1.0_04161.1_g00005.1, Rsa1.0_04201.1_g00001.1, Rsa1.0_04201.1_g00002.1,
Rsa1.0_04223.1_g00004.1, Rsa1.0_04318.1_g00002.1, Rsa1.0_04373.1_g00003.1, Rsa1.0_04393.1_g00002.1, Rsa1.0_04396.1_g00002.1, Rsa1.0_04396.1_g00003.1, Rsa1.0_04576.1_g00001.1, Rsa1.0_04576.1_g00002.1, Rsa1.0_04577.1_g00001.1, Rsa1.0_04626.1_g00003.1, Rsa1.0_04651.1_g00002.1, Rsa1.0_04741.1_g00001.1, Rsa1.0_04756.1_g00002.1, Rsa1.0_04817.1_g00003.1, Rsa1.0_04857.1_g00002.1, Rsa1.0_05015.1_g00002.1, Rsa1.0_05015.1_g00005.1, Rsa1.0_05027.1_g00001.1, Rsa1.0_05051.1_g00003.1, Rsa1.0_05383.1_g00003.1, Rsa1.0_05586.1_g00001.1, Rsa1.0_05594.1_g00002.1, Rsa1.0_05603.1_g00002.1, Rsa1.0_05603.1_g00003.1, Rsa1.0_05623.1_g00002.1,
Rsa1.0_05779.1_g00003.1, Rsa1.0_05867.1_g00003.1, Rsa1.0_05943.1_g00002.1, Rsa1.0_05995.1_g00002.1, Rsa1.0_06053.1_g00001.1, Rsa1.0_06228.1_g00001.1, Rsa1.0_06242.1_g00002.1, Rsa1.0_06262.1_g00001.1, Rsa1.0_06286.1_g00001.1, Rsa1.0_06333.1_g00001.1, Rsa1.0_06388.1_g00002.1, Rsa1.0_06549.1_g00001.1, Rsa1.0_06597.1_g00002.1, Rsa1.0_06602.1_g00002.1, Rsa1.0_06637.1_g00001.1, Rsa1.0_06712.1_g00001.1, Rsa1.0_06793.1_g00003.1, Rsa1.0_06978.1_g00001.1, Rsa1.0_07996.1_g00003.1, Rsa1.0_07996.1_g00004.1
